AGORA2 Spirosoma linguale DSM 74: Cholesterol metabolism
Organism: Spirosoma linguale DSM 74
5 reactions and 5 genes.

1. Dimethylallyltranstransferase (DMATT), EC 2.5.1.1
   Dimethylallyl diphosphate + Isopentenyl diphosphate → Geranyl diphosphate + Diphosphate  (cytosol)
   Genes: unknown genes and g.1845.peg.5220
   Rhea 22411; KEGG R01658; MetaNetX MNXR97512

2. Geranyltranstransferase (GRTT), EC 2.5.1.10
   Geranyl diphosphate + Isopentenyl diphosphate → Farnesyl diphosphate + Diphosphate  (cytosol)
   Genes: unknown gene and g.1845.peg.5220 and unknown genes
   Rhea 19364; KEGG R02003; MetaNetX MNXR99634

3. Farnesyltranstransferase (FRTT), EC 2.5.1.29
   Farnesyl diphosphate + Isopentenyl diphosphate → 2-trans,6-trans,10-trans-geranylgeranyl diphosphate(3-) + Diphosphate  (cytosol)
   Genes: g.1845.peg.5220 or g.1845.peg.5140
   MetaNetX MNXR55435

4. Farnesyltranstransferase (Trans, Trans, Cis-Geranylgeranyl Diphosphate-Generating) (FT), EC 2.5.1.-
   Farnesyl diphosphate + Isopentenyl diphosphate → Diphosphate + trans,trans,cis-Geranylgeranyl diphosphate  (cytosol)
   Genes: g.1845.peg.3983
   MetaNetX MNXR99666

5. (S)-2,3-epoxysqualene synthase (SSQEPXS), EC 5.4.99.7
   lanosterol → (S)-2,3-epoxysqualene  (cytosol)
   Genes: g.1845.peg.5494 or g.1845.peg.1306
   MetaNetX MNXR3256